16bestgem Dictyota dichotoma MALE: trans-lycopene biosynthesis II (oxygenic phototrophs and green sulfur bacteria)
Organism: Dictyota dichotoma
3 reactions and 6 genes.

1. Geranylgeranyl-diphosphate:geranylgeranyl-diphosphate
   2 geranylgeranyl diphosphate => prephytoene diphosphate + diphosphate  (cytosol)
   Genes: (D_dichotoma_M_contig3791_12600_1) or (D_dichotoma_M_contig3265_11227_1)

2. 15-cis-zeta-carotene isomerase
   9,15,9'-tri-cis-ζ-carotene <=> 9,9'-di-cis-ζ-carotene  (cytosol)
   Genes: (D_dichotoma_M_contig136_2692_1) or (D_dichotoma_M_contig338_11528_1)

3. rxn07343
   prolycopene => all-trans-lycopene  (cytosol)
   Genes: (D_dichotoma_M_contig1836_5444_1) or (D_dichotoma_M_contig1148_1218_1)